One subsystem of Path2Models BMID000000140964, a genome-scale metabolic model of Vitis vinifera: 2 reactions and 3 genes.
The model assigns no subsystems; reactions are grouped by the KEGG pathway of their KEGG reaction, so a group may be only a fragment of its pathway. Arrows are two-way because the pipeline did not curate directions.

reaction | equation | compartment | EC | gene rule | PMID
CMP-2-aminoethylphosphonate:1,2-diacylglycerol ethanolaminephosphotransferase | H(+) + CMP + Diacylglyceryl-2-aminoethylphosphonate <-> 1,2-diacyl-sn-glycerol + CMP-2-aminoethylphosphonate | intracellular | 2.7.8.1 | LOC100259768 | -
CTP:ethanolamine-phosphate cytidylyltransferase | H(+) + diphosphate(3-) + CMP-2-aminoethylphosphonate <-> (2-aminoethyl)phosphonic acid zwitterion + CTP(3-) | intracellular | 2.7.7.14 | LOC100251543 or LOC100265603 | -

Subsystem: Phosphonate and phosphinate metabolism